Cell wall organisation > pectin > modification and degradation
Miscanthus sinensis, MapMan bin assignment (PLAZA 5.0)

Identifier: 21.3.5
Parent bin: Cell wall organisation > pectin
Child terms with annotated genes: Cell wall organisation > pectin > modification and degradation > polygalacturonase activities (18); Cell wall organisation > pectin > modification and degradation > pectate lyase (11); Cell wall organisation > pectin > modification and degradation > pectin acetylesterase (21)

Cell wall organisation > pectin > modification and degradation > polygalacturonase activities (18):
- Misin01G037600
- Misin01G038200
- Misin02G023000
- Misin02G023600
- Misin02G023800
- Misin02G023900
- Misin03G143800
- Misin04G161200
- Misin05G169600
- Misin06G162300
- Misin06G211400
- Misin07G321800
- Misin11G208700
- Misin12G208100
- Misin13G088500
- Misin16G246700
- Misin17G253900
- MisinT208200

Cell wall organisation > pectin > modification and degradation > pectate lyase (11):
Misin01G209000 Misin05G299400 Misin07G088500 Misin11G013700 Misin12G012900 Misin15G010600 Misin18G035600 Misin18G168500 Misin18G168800 Misin19G037800 Misin19G037900

Cell wall organisation > pectin > modification and degradation > pectin acetylesterase (21):
- Misin01G287900
- Misin02G277800
- Misin03G342100
- Misin04G369800
- Misin05G104100
- Misin05G144400
- Misin05G144500
- Misin05G360400
- Misin05G360600
- Misin06G132000
- Misin06G132100
- Misin06G354600
- Misin06G354800
- Misin06G354900
- Misin07G458100
- Misin08G254000
- Misin12G225500
- Misin16G006300
- Misin17G021700
- MisinT005700
- MisinT033200
